One subsystem of Gut microbiome atlas model msp_0440, a genome-scale metabolic model of unclassified Roseburia (metagenomic species pangenome msp_0440): 15 reactions.
The model file names no subsystems; reactions are grouped by the subsystem or pathway that their identifiers have in BiGG, VMH, KEGG or MetaCyc, so a group may be only a fragment of its pathway.

1. ATP:D-ribose 5-phosphotransferase, EC 2.7.1.15
   ATP + D-Ribose => ADP + ribose-5-phosphate  (cytosol)

2. ATP:D-ribose-5-phosphate pyrophosphotransferase, EC 2.7.6.1
   ATP + ribose-5-phosphate => AMP + PRPP  (cytosol)

3. D-Ribose-5-phosphate ketol-isomerase, EC 5.3.1.6
   ribose-5-phosphate <=> D-Ribulose5-phosphate  (cytosol)

4. D-Ribulose-5-phosphate 3-epimerase, EC 5.1.3.1
   D-Ribulose5-phosphate <=> D-Xylulose5-phosphate  (cytosol)

5. D-Ribose 1,5-phosphomutase, EC 5.4.2.2, 5.4.2.7
   Ribose 1-phosphate <=> ribose-5-phosphate  (cytosol)

6. beta-D-Glucose:NAD+ 1-oxoreductase, EC 1.1.1.47
   NAD + beta-D-Glucose <=> NADH + H+ + Gluconolactone  (cytosol)

7. beta-D-Glucose:NADP+ 1-oxoreductase, EC 1.1.1.47
   NADP + beta-D-Glucose <=> NADPH + H+ + Gluconolactone  (cytosol)

8. ATP:2-dehydro-3-deoxy-D-gluconate 6-phosphotransferase, EC 2.7.1.45
   ATP + 2-keto-3-deoxygluconate => ADP + 2-Keto-3-deoxy-6-phosphogluconate  (cytosol)

9. 2-dehydro-3-deoxy-D-gluconate-6-phosphate, EC 4.1.2.14
   2-Keto-3-deoxy-6-phosphogluconate <=> Pyruvate + Glyceraldehyde3-phosphate  (cytosol)

10. 2-Deoxy-D-ribose-5-phosphate acetaldehyde-lyase, EC 4.1.2.4
   deoxyribose-5-phosphate <=> Acetaldehyde + Glyceraldehyde3-phosphate  (cytosol)

11. Sedoheptulose-7-phosphate:D-glyceraldehyde-3-phosphate, EC 2.2.1.1
   Glyceraldehyde3-phosphate + Sedoheptulose7-phosphate => ribose-5-phosphate + D-Xylulose5-phosphate  (cytosol)

12. Sedoheptulose-7-phosphate:D-glyceraldehyde-3-phosphate, EC 2.2.1.2
   Glyceraldehyde3-phosphate + Sedoheptulose7-phosphate <=> D-fructose-6-phosphate + D-Erythrose4-phosphate  (cytosol)

13. 6-Phospho-D-glucono-1,5-lactone lactonohydrolase, EC 3.1.1.31
   H2O + 6-phospho-D-glucono-1-5-lactone => H+ + 6-Phospho-D-gluconate  (cytosol)

14. 2-Deoxy-D-ribose 1-phosphate 1,5-phosphomutase, EC 5.4.2.7
   deoxyribose-1-phosphate <=> deoxyribose-5-phosphate  (cytosol)

15. Deoxyribokinase, EC 2.7.1.15
   ADP + deoxyribose-5-phosphate <=> ATP + Thyminose  (cytosol)

Subsystem: Pentose phosphate pathway